One subsystem of EMBL GEMs Moorella thermoacetica ATCC 39073, a genome-scale metabolic model of Moorella thermoacetica ATCC 39073: 5 reactions and 13 genes.
The model file names no subsystems; reactions are grouped by the subsystem or pathway that their identifiers have in BiGG, VMH, KEGG or MetaCyc, so a group may be only a fragment of its pathway.

- H2O + Carbon monoxide + Ferredoxin (oxidized form 4:2) => CO2 + 2 H+ + Ferredoxin (reduced form 4:2) in the cytosol. Carbon monoxide dehydrogenase / acetyl-CoA synthase 2, encoded by YP_430813.1.
- CO2 + CoA + H+ + Ferredoxin (reduced form 4:2) + Methylcorrinoid iron sulfur protein => Acetyl-CoA + H2O + Ferredoxin (oxidized form 4:2) + Corrinoid Iron sulfur protein in the cytosol. CODH/Acetyl-CoA synthase (Wood-Ljundahl), encoded by YP_430016.1 and YP_430055.1 and YP_430056.1 and YP_430057.1 and YP_430058.1 and YP_430059.1 and YP_430060.1 and YP_430061.1.
- 5-Methyltetrahydrofolate + Corrinoid Iron sulfur protein <=> 5,6,7,8-Tetrahydrofolate + Methylcorrinoid iron sulfur protein in the cytosol. Methyltetrahydrofolate:corrinoid/iron-sulfur protein methyltransferase (MeTr), encoded by YP_430054.1.
- H+ + 5,10-Methylenetetrahydrofolate + 2 NADH + Ferredoxin (oxidized form 4:2) <=> 5-Methyltetrahydrofolate + 2 NAD+ + Ferredoxin (reduced form 4:2) in the cytosol. 5,10-methylenetetrahydrofolate reductase (Ferredoxin) Electron bifurcating, encoded by YP_430048.1 and YP_430049.1.
- CO2 + H+ + Ferredoxin (reduced form 4:2) => Formate + Ferredoxin (oxidized form 4:2) in the cytosol. Formate Dehydrogenase(Ferredoxin dependent), encoded by YP_429324.1.

Subsystem: Wood Ljungadhl Pathway